# Vitamin B6 metabolism - Shouchella clausii
KEGG pathway bcl00750
Organism: Shouchella clausii (Prokaryotes > Bacteria > Bacilli > Shouchella)
Genes are placed on KEGG's reference pathway by orthology. The organism may not use every step.
Class: Metabolism > Metabolism of cofactors and vitamins

Reactions
2-Oxo-3-hydroxy-4-phosphobutanoate <=> O-Phospho-4-hydroxy-L-threonine. O-Phospho-4-hydroxy-L-threonine + 2-Oxoglutarate <=> 2-Oxo-3-hydroxy-4-phosphobutanoate + L-Glutamate (R05085, EC 2.6.1.52). Catalysed by phosphoserine aminotransferase: serC (ABC1531).
D-Ribose 5-phosphate + D-Glyceraldehyde 3-phosphate + L-Glutamine => Pyridoxal phosphate. D-Ribose 5-phosphate + D-Glyceraldehyde 3-phosphate + L-Glutamine <=> Pyridoxal phosphate + L-Glutamate + 3 H2O + Orthophosphate (R10089, EC 4.3.3.6). Catalysed by pyridoxal 5'-phosphate synthase pdxS subunit: ABC0451; pyridoxal 5'-phosphate synthase pdxT subunit: ABC0452.
O-Phospho-4-hydroxy-L-threonine => 4-Hydroxy-L-threonine. O-Phospho-4-hydroxy-L-threonine + H2O <=> 4-Hydroxy-L-threonine + Orthophosphate (R05086, EC 4.2.3.1). Catalysed by threonine synthase: thrC (ABC2941), ABC3183.
Pyridoxal => Pyridoxal phosphate. ATP + Pyridoxal <=> ADP + Pyridoxal phosphate (R00174, EC 2.7.1.35). Catalysed by pyridoxine kinase: thiD (ABC3932).
Pyridoxine => Pyridoxine phosphate. ATP + Pyridoxine <=> ADP + Pyridoxine phosphate (R01909, EC 2.7.1.35). Catalysed by pyridoxine kinase: thiD.
Pyridoxamine => Pyridoxamine phosphate. ATP + Pyridoxamine <=> ADP + Pyridoxamine phosphate (R02493, EC 2.7.1.35). Catalysed by pyridoxine kinase: thiD.

Compounds on the reference map, across all species
Pyridoxal phosphate; L-Glutamine; D-Ribose 5-phosphate; D-Glyceraldehyde 3-phosphate; Succinate semialdehyde; Pyridoxal; Glycolaldehyde; D-Erythrose 4-phosphate; Pyridoxine; Pyridoxamine; Pyridoxine phosphate; Pyridoxamine phosphate; 4-Pyridoxate; 4-Pyridoxolactone; 2-(Acetamidomethylene)succinate; 3-Hydroxy-2-methylpyridine-5-carboxylate; 4-Phospho-D-erythronate; 2-(Hydroxymethyl)-4-oxobutanoate; 3-Hydroxy-2-methylpyridine-4,5-dicarboxylate; 2-(Hydroxymethyl)-3-(acetamidomethylene)succinate; 3-Hydroxy-4-hydroxymethyl-2-methylpyridine-5-carboxylate; 2-Methyl-3-hydroxy-5-formylpyridine-4-carboxylate; Isopyridoxal; 5-Pyridoxolactone; 2-Oxo-3-hydroxy-4-phosphobutanoate; O-Phospho-4-hydroxy-L-threonine; 4-Hydroxy-L-threonine; 2-Amino-3-oxo-4-phosphonooxybutyrate; 3-Amino-2-oxopropyl phosphate

Modules complete in this genome
Pyridoxal phosphate biosynthesis, R5P + glyceraldehyde-3P + glutamine => pyridoxal-P (M00916)

Related pathways
Glycolysis / Gluconeogenesis; Pentose phosphate pathway; Glyoxylate and dicarboxylate metabolism; Butanoate metabolism; Thiamine metabolism
